Biosynthesis of unsaturated fatty acids - Vibrio parahaemolyticus UCM-V493
KEGG pathway vph01040
Organism: Vibrio parahaemolyticus UCM-V493 (Prokaryotes > Bacteria > other Gammaproteobacteria > Vibrio)
Projected from a reference pathway through KEGG orthologs, so not all of it need apply to this organism.
Class: Metabolism > Lipid metabolism

[Reactions]
* Palmitoyl-CoA => Hexadecanoic acid. Palmitoyl-CoA + H2O <=> CoA + Hexadecanoic acid (R01274, EC 3.1.2.2, 3.1.2.20, 3.1.2.-). Catalysed by acyl-CoA thioesterase I: VPUCM_20777; acyl-CoA thioesterase II: VPUCM_1049; acyl-CoA thioesterase: VPUCM_1249.
* Stearoyl-CoA => Oleoyl-CoA. Stearoyl-CoA + 2 Ferrocytochrome b5 + Oxygen + 2 H+ <=> Oleoyl-CoA + 2 Ferricytochrome b5 + 2 H2O (R02222, EC 1.14.19.1). Catalysed by stearoyl-CoA desaturase (Delta-9 desaturase): VPUCM_20651.
* Palmitoyl-CoA => Palmitoleoyl-CoA. Palmitoyl-CoA + 2 Ferrocytochrome b5 + Oxygen + 2 H+ <=> Palmitoleoyl-CoA + 2 Ferricytochrome b5 + 2 H2O (R12173, EC 1.14.19.1). Catalysed by stearoyl-CoA desaturase (Delta-9 desaturase): VPUCM_20651.
